Starch and sucrose metabolism in Eubacterium plexicaudatum ASF492
Subsystem of AGORA2 Eubacterium plexicaudatum ASF492, a genome-scale metabolic model of Eubacterium plexicaudatum ASF492, version 2.01. It holds 21 reactions and 32 genes.

- cellobiose + H2O → 2 D-glucose in the cytosol. 1,4-beta-D-Glucan glucohydrolase (EC 3.2.1.21), encoded by C823_RS25175 or C823_RS18040 or C823_RS23850 or C823_RS14465 or C823_RS23825 or C823_RS28145 or C823_RS23855 or C823_RS28400 or C823_RS28365 or C823_RS02795 or C823_RS17115. MetaNetX MNXR6106.
- H2O + alpha-Methyl-D-glucoside ⇌ D-glucose + methanol in the cytosol. beta-glucosidase (methyl-alpha-D-glucoside) (EC 3.2.1.21), encoded by C823_RS23825 or C823_RS23850 or C823_RS25175 or C823_RS18040 or C823_RS14465 or C823_RS23855 or C823_RS28145 or C823_RS28400 or C823_RS02795 or C823_RS17115 or C823_RS28365. MetaNetX MNXR94312.
- H2O + beta-Methylglucoside ⇌ D-glucose + methanol in the cytosol. beta-glucosidase (EC 3.2.1.21), encoded by C823_RS02795 or C823_RS17115 or C823_RS28365 or C823_RS28400 or C823_RS23855 or C823_RS28145 or C823_RS23825 or C823_RS25175 or C823_RS23850 or C823_RS18040 or C823_RS14465. MetaNetX MNXR94313.
- Dextrin + 5 H2O → 6 D-glucose in the cytosol. Maltodextrin glucosidase (dextrin) (EC 3.2.1.20), encoded by C823_RS12590. MetaNetX MNXR94314.
- H2O + Sucrose 6-phosphate → D-Fructose + D-Glucose 6-phosphate in the cytosol. beta-fructofuranosidase (EC 3.2.1.26), encoded by C823_RS02430 or C823_RS14550 or C823_RS26850. MetaNetX MNXR82862.
- ADP alpha-D-glucoside(2-) → ADP + Glycogen + H+ in the cytosol. glycogen synthase (ADPGlc) (EC 2.4.1.21), encoded by C823_RS27200 or C823_RS01815. MetaNetX MNXR80378.
- Glycogen + phosphate → D-Glucose 1-phosphate in the cytosol. glycogen phosphorylase, encoded by C823_RS05455 or C823_RS18260. MetaNetX MNXR93939.
- CTP + D-Glucose 1-phosphate + H+ ⇌ CDPglucose + Diphosphate in the cytosol. Glucose-1-phosphate cytidylyltransferase (EC 2.7.7.33), encoded by C823_RS27710 or C823_RS21930 or C823_RS18715 or C823_RS19365 or C823_RS20510 or C823_RS02110 or C823_RS17605 or C823_RS18700. MetaNetX MNXR71287.
- H2O + Isomaltose, Brachiose → 2 D-glucose in the cytosol. Isomaltose 6-alpha-D-glucanohydrolase (EC 3.2.1.10), encoded by C823_RS12590. MetaNetX MNXR93734.
- H2O + Maltose 6-phosphate → D-Glucose 6-phosphate + D-glucose in the cytosol. maltose-6-phosphate hydrolase (EC 3.2.1.122), encoded by C823_RS02655 or C823_RS02635. MetaNetX MNXR93691.
- H2O + alpha,alpha-Trehalose 6-phosphate → D-Glucose 6-phosphate + D-glucose in the cytosol. trehalose-6-phosphate hydrolase (EC 3.2.1.93), encoded by C823_RS18140. MetaNetX MNXR93690.
- Maltose + maltotriose → D-glucose + Maltotetraose in the cytosol. Amylomaltase (maltotriose) (EC 2.4.1.25), encoded by C823_RS05485 or C823_RS02470. MetaNetX MNXR94163.
- Maltose + Maltotetraose → D-glucose + maltopentaose in the cytosol. Amylomaltase (maltotetraose) (EC 2.4.1.25), encoded by C823_RS05485 or C823_RS02470. MetaNetX MNXR94164.
- Maltose + maltopentaose → D-glucose + Maltohexaose in the cytosol. Amylomaltase (maltopentaose) (EC 2.4.1.25), encoded by C823_RS02470 or C823_RS05485. MetaNetX MNXR94165.
- Maltose + Maltohexaose → D-glucose + maltoheptaose in the cytosol. Amylomaltase (maltohexaose) (EC 2.4.1.25), encoded by C823_RS02470 or C823_RS05485. MetaNetX MNXR94166.
- H2O + maltoheptaose → D-glucose + Maltohexaose in the cytosol. Maltodextrin glucosidase (maltoheptaose) (EC 3.2.1.1), encoded by C823_RS12590. MetaNetX MNXR94230.
- H2O + Maltohexaose → D-glucose + maltopentaose in the cytosol. Maltodextrin glucosidase (maltohexaose) (EC 3.2.1.1), encoded by C823_RS12590. MetaNetX MNXR94229.
- H2O + maltopentaose → D-glucose + Maltotetraose in the cytosol. Maltodextrin glucosidase (maltopentaose) (EC 3.2.1.1), encoded by C823_RS12590. MetaNetX MNXR93798.
- H2O + Maltotetraose → D-glucose + maltotriose in the cytosol. Maltodextrin glucosidase (maltotetraose) (EC 3.2.1.1), encoded by C823_RS12590. MetaNetX MNXR94228.
- H2O + maltotriose → D-glucose + Maltose in the cytosol. Maltodextrin Glucosidase (Maltotriose) (EC 3.2.1.20), encoded by C823_RS12590. MetaNetX MNXR101619.
- H2O + Maltose → 2 D-glucose in the cytosol. Alpha-Glucosidase (EC 3.2.1.20), encoded by C823_RS12590. KEGG R00028; MetaNetX MNXR101350.